Organism: Janibacter melonis. Proteins placed by automatic annotation (unreviewed entries).

Sub-pathway: 2-amino-4-hydroxy-6-hydroxymethyl-7,8-dihydropteridine diphosphate from 7,8-dihydroneopterin triphosphate
Step 4 of 4: 2-amino-4-hydroxy-6-hydroxymethyldihydropteridine diphosphokinase (EC 2.7.6.3); dihydroneopterin aldolase (EC 4.1.2.25). Genes: AWH69_05720 (A0A176QCY4)
  6-hydroxymethyl-7,8-dihydropterin + ATP = (7,8-dihydropterin-6-yl)methyl diphosphate + AMP + H(+) [RHEA:11412]
  7,8-dihydroneopterin = 6-hydroxymethyl-7,8-dihydropterin + glycolaldehyde [RHEA:10540]

Not placed at a step:
Other members. Genes: AWH69_08220 (A0A176QDZ4), AWH69_00250 (A0A176QF47)

Pathway: tetrahydrofolate biosynthesis (cofactor biosynthesis) in Janibacter melonis.
